# RNA biosynthesis > transcriptional regulation > transcriptional co-activator (P15)

Organism: Saccharum spontaneum
Source: MapMan bin assignment (PLAZA 5.0)

Genes assigned to this bin (2):
- Sspon.04G0032670-1C
- Sspon.04G0032670-2D

Identifier: 15.5.53
Parent bin: RNA biosynthesis > transcriptional regulation
